Purine nucleoside salvage in Novipirellula artificiosorum

Class: Purine metabolism. Proteins placed by automatic annotation (unreviewed entries).

Other members. Genes: punA_1 (Poly41_36900, A0A5C6DH16), punA_2 (Poly41_36910, A0A5C6DM54)
